L-valine degradation in Tsukamurella pulmonis

Class: Amino-acid degradation. Proteins placed by automatic annotation (unreviewed entries).

Member: 3-hydroxyisobutyrate dehydrogenase (EC 1.1.1.31). Genes: SAMN04489765_1420 (A0A1H1CYP7)
  3-hydroxy-2-methylpropanoate + NAD(+) = 2-methyl-3-oxopropanoate + NADH + H(+) [RHEA:17681]
